Rhizobium laguerreae WSM1455

Carbohydrate-active enzymes of this genome, by CAZy family (locus or protein name [GenBank protein]).
Taxonomy ID: 1076926
Lineage: cellular organisms; Bacteria; Pseudomonadati; Pseudomonadota; Alphaproteobacteria; Hyphomicrobiales; Rhizobiaceae; Rhizobium/Agrobacterium group; Rhizobium
Glycoside Hydrolases (GH) in 89 proteins; GlycosylTransferases (GT) in 77 proteins; Polysaccharide Lyases (PL) in 2 proteins; Carbohydrate Esterases (CE) in 5 proteins; Carbohydrate-Binding Modules (CBM) in 9 proteins

GH1 (1): RlegWSM1455_18700 [UFW63540.1]
GH2 (5): RlegWSM1455_19080 [UFW63610.1]; RlegWSM1455_32010 [UFW68594.1]; RlegWSM1455_20685 [UFW63902.1]; RlegWSM1455_00710 [UFW64622.1]; RlegWSM1455_11715 [UFW66628.1]
GH3 (3): RlegWSM1455_30735 [UFW67994.1]; RlegWSM1455_08370 (NagZ) [UFW66017.1]; RlegWSM1455_25500 [UFW67682.1]
GH4 (3): RlegWSM1455_24800 [UFW67550.1]; RlegWSM1455_29945 [UFW68299.1]; RlegWSM1455_29970 [UFW68304.1]
GH5 (2): RlegWSM1455_04440 [UFW65300.1]; RlegWSM1455_22835 [UFW64296.1]
GH8 (1): RlegWSM1455_06500 [UFW65672.1]
GH10 (1): RlegWSM1455_16125 [UFW63070.1]
GH13 (9): RlegWSM1455_15580 [UFW62971.1]; RlegWSM1455_16500 [UFW63137.1]; RlegWSM1455_09765 [UFW66267.1]; RlegWSM1455_16480 [UFW63133.1]; RlegWSM1455_28735 (TreS) [UFW67308.1]; RlegWSM1455_10695 [UFW66438.1]; RlegWSM1455_16505 [UFW63138.1]; RlegWSM1455_29230 (TreY) [UFW68166.1]; RlegWSM1455_01855 [UFW64830.1]
GH15 (1): RlegWSM1455_25865 [UFW67876.1]
GH16 (1): RlegWSM1455_17085 [UFW66774.1]
GH19 (1): RlegWSM1455_05360 [UFW65462.1]
GH20 (2): RlegWSM1455_31135 [UFW68067.1]; RlegWSM1455_18945 [UFW63585.1]
GH23 (4): RlegWSM1455_14435 [UFW62760.1]; RlegWSM1455_08165 [UFW65979.1]; RlegWSM1455_14460 [UFW62765.1]; RlegWSM1455_05755 [UFW65534.1]
GH25 (3): RlegWSM1455_14480 [UFW62769.1]; RlegWSM1455_05975 [UFW65576.1]; RlegWSM1455_10615 [UFW66423.1]
GH26 (2): RlegWSM1455_00960 [UFW66847.1]; RlegWSM1455_21850 [UFW64114.1]
GH28 (1): RlegWSM1455_28660 [UFW67294.1]
GH29 (2): RlegWSM1455_28610 [UFW67285.1]; RlegWSM1455_33190 [UFW68832.1]
GH32 (1): RlegWSM1455_28185 [UFW67204.1]
GH33 (1): RlegWSM1455_31885 [UFW68570.1]
GH38 (1): RlegWSM1455_25510 [UFW67684.1]
GH39 (2): RlegWSM1455_33230 [UFW68839.1]; RlegWSM1455_19955 [UFW63768.1]
GH42 (2): RlegWSM1455_13295 [UFW62542.1]; RlegWSM1455_17015 [UFW63234.1]
GH43+CBM91 (1): RlegWSM1455_11695 [UFW66625.1]
GH51 (1): RlegWSM1455_30045 [UFW68317.1]
GH63 (1): RlegWSM1455_24855 [UFW67560.1]
GH77 (1): RlegWSM1455_28810 (MalQ) [UFW67323.1]
GH78 (1): RlegWSM1455_33125 [UFW68821.1]
GH88 (1): RlegWSM1455_28565 [UFW67276.1]
GH94 (1): RlegWSM1455_31160 [UFW68072.1]
GH102 (1): RlegWSM1455_21410 [UFW64037.1]
GH103 (4): RlegWSM1455_21225 [UFW64001.1]; RlegWSM1455_18270 [UFW63462.1]; RlegWSM1455_22300 [UFW64197.1]; RlegWSM1455_14485 [UFW62770.1]
GH105 (1): RlegWSM1455_28655 [UFW67293.1]
GH127 (2): RlegWSM1455_19740 [UFW63730.1]; RlegWSM1455_33155 [UFW68827.1]
GH141 (1): RlegWSM1455_32070 [UFW68606.1]
GH144 (1): RlegWSM1455_20625 [UFW63890.1]
GH154 (2): RlegWSM1455_21865 [UFW64117.1]; RlegWSM1455_28545 [UFW67272.1]
GH176 (2): RlegWSM1455_26300 [UFW67822.1]; RlegWSM1455_03780 [UFW65185.1]
GHnc (10): RlegWSM1455_01090 [UFW64684.1]; RlegWSM1455_12905 [UFW62471.1]; RlegWSM1455_26800 (fragment) [UFW67000.1]; RlegWSM1455_12910 [UFW62472.1]; RlegWSM1455_03530 [UFW65143.1]; RlegWSM1455_01745 [UFW66855.1]; RlegWSM1455_16985 [UFW63228.1]; RlegWSM1455_09760 [UFW66266.1]; RlegWSM1455_16210 [UFW63086.1]; RlegWSM1455_25955 [UFW67764.1]
GHnc+GH13 (1): RlegWSM1455_28730 [UFW67307.1]
GT1 (6): RlegWSM1455_16185 (fragment) [UFW63081.1]; RlegWSM1455_03860 [UFW65199.1]; RlegWSM1455_26645 [UFW66974.1]; RlegWSM1455_29370 [UFW68192.1]; RlegWSM1455_29360 [UFW68190.1]; RlegWSM1455_16190 (fragment) [UFW63082.1]
GT2 (22): RlegWSM1455_04430 [UFW65298.1]; RlegWSM1455_22880 [UFW64304.1]; RlegWSM1455_02125 [UFW64883.1]; RlegWSM1455_16175 [UFW63079.1]; RlegWSM1455_16165 [UFW63077.1]; RlegWSM1455_13860 [UFW62648.1]; RlegWSM1455_16070 [UFW63061.1]; RlegWSM1455_04405 [UFW65293.1]; RlegWSM1455_16180 [UFW63080.1]; RlegWSM1455_16060 [UFW63059.1]; RlegWSM1455_06490 (BcsA) [UFW65670.1]; RlegWSM1455_23120 [UFW64345.1]; RlegWSM1455_32060 [UFW68604.1]; RlegWSM1455_03900 [UFW65206.1]; RlegWSM1455_02120 [UFW64882.1]; RlegWSM1455_16050 [UFW63057.1]; RlegWSM1455_05580 [UFW65503.1]; RlegWSM1455_16170 [UFW63078.1]; RlegWSM1455_00965 [UFW64663.1]; RlegWSM1455_27405 (NodC) [UFW67076.1]; RlegWSM1455_16160 [UFW63076.1]; RlegWSM1455_21840 [UFW64112.1]
GT2+CEnc (1): RlegWSM1455_16055 [UFW63058.1]
GT4 (18): RlegWSM1455_32055 [UFW68603.1]; RlegWSM1455_17100 [UFW63250.1]; RlegWSM1455_26305 [UFW67823.1]; RlegWSM1455_29365 [UFW68191.1]; RlegWSM1455_04410 [UFW65294.1]; RlegWSM1455_20670 [UFW63899.1]; RlegWSM1455_02110 [UFW64880.1]; RlegWSM1455_03775 [UFW65184.1]; RlegWSM1455_02115 (fragment) [UFW64881.1]; RlegWSM1455_14970 [UFW62855.1]; RlegWSM1455_15625 [UFW62980.1]; RlegWSM1455_32050 [UFW68602.1]; RlegWSM1455_29460 [UFW68210.1]; RlegWSM1455_16130 [UFW63071.1]; RlegWSM1455_22145 [UFW66819.1]; RlegWSM1455_06585 [UFW65687.1]; RlegWSM1455_20680 [UFW63901.1]; RlegWSM1455_17095 [UFW63249.1]
GT5 (1): RlegWSM1455_18450 (GlgA) [UFW63495.1]
GT8 (3): RlegWSM1455_17725 [UFW63358.1]; RlegWSM1455_15055 [UFW62872.1]; RlegWSM1455_17140 [UFW66775.1]
GT19 (1): RlegWSM1455_08940 (LpxB) [UFW66119.1]
GT20 (1): RlegWSM1455_00690 (OtsA) [UFW64618.1]
GT25 (1): RlegWSM1455_03755 (fragment) [UFW66872.1]
GT26 (2): RlegWSM1455_32090 [UFW68608.1]; RlegWSM1455_01820 [UFW64823.1]
GT28 (1): RlegWSM1455_14375 (MurG) [UFW62749.1]
GT30 (1): RlegWSM1455_02500 (WaaA) [UFW64951.1]
GT35 (1): RlegWSM1455_18435 [UFW63492.1]
GT41 (1): RlegWSM1455_01700 [UFW64800.1]
GT51 (6): RlegWSM1455_07005 [UFW65765.1]; RlegWSM1455_04455 [UFW65302.1]; RlegWSM1455_05170 [UFW65428.1]; RlegWSM1455_29235 (PbpC) [UFW68167.1]; RlegWSM1455_22425 [UFW64220.1]; RlegWSM1455_20860 (MtgA) [UFW63935.1]
GT83 (3): RlegWSM1455_05585 [UFW65504.1]; RlegWSM1455_05570 [UFW65501.1]; RlegWSM1455_05575 [UFW65502.1]
GT84+GH189+GH94 (1): RlegWSM1455_20935 [UFW63950.1]
GT119 (1): RlegWSM1455_14380 (FtsW) [UFW62750.1]
GT121 (1): RlegWSM1455_31670 [UFW68532.1]
GTnc (5): RlegWSM1455_02135 [UFW64885.1]; RlegWSM1455_02130 [UFW64884.1]; RlegWSM1455_17145 [UFW63258.1]; RlegWSM1455_17120 [UFW63254.1]; RlegWSM1455_02645 [UFW64979.1]
PL33 (1): RlegWSM1455_28580 [UFW67279.1]
PLnc (1): RlegWSM1455_32075 [UFW68607.1]
CE4 (2): RlegWSM1455_15820 (PuuE) [UFW63016.1]; RlegWSM1455_27400 (NodB) [UFW67075.1]
CE9 (1): RlegWSM1455_20730 (NagA) [UFW63910.1]
CE11 (1): RlegWSM1455_14325 (LpxC) [UFW62740.1]
CBM48+GH13 (5): RlegWSM1455_28740 (GlgB) [UFW67309.1]; RlegWSM1455_30155 (GlgX) [UFW68338.1]; RlegWSM1455_18460 (GlgX) [UFW63497.1]; RlegWSM1455_18440 (GlgB) [UFW63493.1]; RlegWSM1455_28805 (TreZ) [UFW67322.1]
CBM50 (2): RlegWSM1455_18235 [UFW63455.1]; RlegWSM1455_05930 [UFW65568.1]
CBM50+CBM50 (1): RlegWSM1455_08415 [UFW66025.1]